Pentose phosphate pathway in Acrocarpospora corrugata

Class: Carbohydrate degradation. Proteins placed by automatic annotation (unreviewed entries).

Sub-pathway: D-glyceraldehyde 3-phosphate and beta-D-fructose 6-phosphate from D-ribose 5-phosphate and D-xylulose 5-phosphate (non-oxidative stage)
Step 2 of 3: transaldolase (EC 2.2.1.2). Genes: tal1 (Acor_28000, A0A5M3VW63)
  D-sedoheptulose 7-phosphate + D-glyceraldehyde 3-phosphate = D-erythrose 4-phosphate + beta-D-fructose 6-phosphate [RHEA:17053]

Sub-pathway: D-ribulose 5-phosphate from D-glucose 6-phosphate (oxidative stage)
Step 1 of 3: glucose-6-phosphate dehydrogenase (NADP(+)) (EC 1.1.1.49); glucose-6-phosphate dehydrogenase [NAD(P)(+)] (EC 1.1.1.363). Genes: zwf (Acor_28020, A0A5M3W2B5)
  D-glucose 6-phosphate + NADP(+) = 6-phospho-D-glucono-1,5-lactone + NADPH + H(+) [RHEA:15841]
Step 2 of 3: 6-phosphogluconolactonase (EC 3.1.1.31). Genes: pgl (Acor_28040, A0A5M3VXU8)
  6-phospho-D-glucono-1,5-lactone + H2O = 6-phospho-D-gluconate + H(+) [RHEA:12556]
Step 3 of 3: phosphogluconate dehydrogenase (NADP(+)-dependent, decarboxylating) (EC 1.1.1.44). Genes: gnd (Acor_08730, A0A5M3VS70)
  6-phospho-D-gluconate + NADP(+) = D-ribulose 5-phosphate + CO2 + NADPH [RHEA:10116]
